Glutamine biosynthesis in Nosocomiicoccus ampullae DSM 19163

Genome GCF_019357495.1 (Bacilli); 1 of 6 orthologous groups present.

- GdhA, Glutamate dehydrogenase (COG0334; EC 1.4.1.2;EC 1.4.1.4): KPF49_RS02870 (WP_246562792.1, 415 aa)
  L-glutamate + NAD(+) + H2O = 2-oxoglutarate + NH4(+) + NADH + H(+); L-glutamate + NADP(+) + H2O = 2-oxoglutarate + NH4(+) + NADPH + H(+)
Not found in this genome: GlnA (COG0174), GltB1 (COG0067), GltB2 (COG0069), GltB3 (COG0070), GltD (COG0493)
